EMBL GEMs Chryseobacterium soldanellicola DSM 17072, a genome-scale metabolic model of Chryseobacterium soldanellicola DSM 17072: subsystems with one or two reactions
The model file names no subsystems; reactions are grouped by the subsystem or pathway that their identifiers have in BiGG, VMH, KEGG or MetaCyc, so a group may be only a fragment of its pathway.

Ubiquinone and other terpenoid-quinone biosynthesis
- 2-Oxoglutarate + H+ + Isochorismate => 2-Succinyl-6-hydroxy-2,4-cyclohexadiene-1-carboxylate + CO2 + Pyruvate in the cytosol. 2 succinyl 6 hydroxy 2 4 cyclohexadiene 1 carboxylate synthase (EC 2.2.1.9, 2.5.1.64, 4.1.1.71), encoded by WP_089755314.1.

Benzoate degradation
- CoA + 3-Oxoadipyl-CoA => Acetyl-CoA + Succinyl-CoA in the cytosol. 3-oxoadipyl-CoA thiolase (EC 2.3.1.174), encoded by WP_089752514.1 or WP_089754376.1.

Fatty Acid Degradation
- Crotonoyl-CoA + H+ + NADH => Butanoyl-CoA + NAD+ in the cytosol. Acyl-CoA dehydrogenase (butanoyl-CoA) (EC 1.3.99.2), encoded by WP_089752999.1 or WP_089757090.1 or WP_089757156.1.
- H+ + Trans-Hex-2-enoyl-CoA + NADH => Hexanoyl-CoA (n-C6:0CoA) + NAD+ in the cytosol. Acyl-CoA dehydrogenase (hexanoyl-CoA) (EC 1.3.1.44), encoded by WP_089752999.1.

Nucleotides and nucleic acids
- ATP + Deoxycytidine => ADP + DCMP + H+ in the cytosol. Deoxycytidine kinase (EC 2.7.1.145, 2.7.1.213, 2.7.1.74), encoded by WP_089756625.1.

Nucleotides
- DAMP + DATP <=> 2 DADP in the cytosol. Adenylate kinase (d form), encoded by WP_089753402.1.

Coenzymes and prosthetic groups
- 5-amino-1-(5-phospho-D-ribosyl)imidazole + H2O => 4-Amino-5-hydroxymethyl-2-methylpyrimidine + Glycolaldehyde + 0.5 O2 + Phosphate in the cytosol. 4 amino 5 hydroxymethyl 2 methylpyrimidine synthetase, encoded by WP_089755442.1.

IMP Biosynthesis
- 5-amino-1-(5-phospho-D-ribosyl)imidazole + CO2 <=> 5-amino-1-(5-phospho-D-ribosyl)imidazole-4-carboxylate + H+ in the cytosol. Phosphoribosylaminoimidazole carboxylase (EC 4.1.1.21), encoded by WP_089755744.1 and WP_089755746.1.

TCA cycle
- NAD+ + Dihydrolipoamide => H+ + NADH + Lipoamide in the cytosol. Pyruvate dehydrogenase (dihydrolipoamide dehydrogenase) reversible (EC 1.8.1.4), encoded by WP_089755646.1 or WP_089756855.1.
- 2-Oxoglutarate + H+ + Lipoamide <=> CO2 + S Succinyldihydrolipoamide in the cytosol. Oxoglutarate dehydrogenase (lipoamide) (EC 1.2.4.2), encoded by WP_089756891.1.

Glycerolipid metabolism
- D-Glyceraldehyde + H+ + NADPH => Glycerol + NADP+ in the cytosol. Alcohol dehydrogenase  glycerol  NADP (EC 1.1.1.72), encoded by WP_089756684.1.
- D-Glyceraldehyde + H2O + NAD+ => (R)-Glycerate + 2 H+ + NADH in the cytosol. D-Glyceraldehyde dehydrogenase (EC 1.2.1.3), encoded by WP_089756898.1.

Redox Metabolism
- Formaldehyde + H2O + NAD+ => Formate + 2 H+ + NADH in the cytosol. Aldehyde dehydrogenase  formaldehyde  NAD (EC 1.2.1.46), encoded by WP_089756214.1.

Tryptophan metabolism
- H2O + NAD+ + Indole 3 acetaldehyde => 2 H+ + NADH + Indole 3 acetate in the cytosol. Aldehyde dehydrogenase (indole-3-acetaldehyde, NAD) (EC 1.2.1.3), encoded by WP_089756898.1.

Purine metabolism
- Allantoin [extracellular space] + H+ [extracellular space] <=> Allantoin [cytosol] + H+ [cytosol]. Allantoin transport in via proton symport, no gene assigned.
- ATP + Deoxyadenosine => ADP + DAMP + H+ in the cytosol. Deoxyadenosine kinase (EC 2.7.1.76), encoded by WP_089756625.1.

Starch metabolism
- 199 H2O + Amylose (n=300 repeat units, alpha-1,4-glc) => 100 D-Glucose + 100 Maltose in the extracellular space. Amylose hydrolysis by alpha-1,4-amylase, encoded by WP_089752710.1.

Phenylalanine, tyrosine and tryptophan biosynthesis
- Chorismate + Ammonium => Anthranilate + H+ + H2O + Pyruvate in the cytosol. Anthranilate synthase 2 (EC 4.1.3.27), encoded by WP_089752851.1 and WP_089754162.1.

Urea cycle/amino group metabolism
- L-Arginine + H2O => Ornithine + Urea in the cytosol. Arginase (EC 3.5.3.1), encoded by WP_089756868.1.

Starch and sucrose metabolism
- H2O + Cellobiose => 2 D-Glucose in the cytosol. Beta-glucosidase (EC 3.2.1.74), encoded by WP_089755649.1 or WP_089755679.1.
- H2O + Trehalose => 2 D-Glucose in the extracellular space. Alpha,alpha-trehalase (EC 3.2.1.28), encoded by WP_089756097.1.

cyanophycin metabolism
- 2 H2O + Cyanophycin (multi-Larginyl-poli [L--aspartic acid]) polimer (n+2) => L-Arginine + L-Aspartate + Cyanophycin (multi-Larginyl-poli [L--aspartic acid]) polimer (n) in the cytosol. Cyanophycinase, encoded by WP_089757312.1.
- L-Arginine + L-Aspartate + 2 ATP + Cyanophycin (multi-Larginyl-poli [L--aspartic acid]) polimer (n) => 2 ADP + 2 H+ + 2 Phosphate + Cyanophycin (multi-Larginyl-poli [L--aspartic acid]) polimer (n+2) in the cytosol. Cyanophycin sinthetase, encoded by WP_089757313.1.

Membrane bioenergetics
- 4 H+ [cytosol] + 0.5 O2 [cytosol] + Menaquinol 7 [cytosol] => H2O [cytosol] + 4 H+ [extracellular space] + Menaquinone 7 [cytosol]. Menauinol oxidase  72 protons, no gene assigned.
- H+ + NADH + Menaquinone 7 => NAD+ + Menaquinol 7 in the cytosol. NADH dehydrogenase  Menaquinone 7  no proton, encoded by WP_089757008.1.

Other Amino Acid Metabolism
- D-Alanine + H2O + O2 => Hydrogen peroxide + Ammonium + Pyruvate in the cytosol. D amino acid oxidase (EC 1.4.3.3), encoded by WP_089753330.1.
- L-Alanine + Reduced glutathione => Cys-Gly + 5 L Glutamyl L alanine in the cytosol. G glutamyltransferase (EC 2.3.2.2), encoded by WP_089752817.1.

Folate biosynthesis
- Dihydroneopterin => Glycolaldehyde + 2 Amino 4 hydroxy 6 hydroxymethyl 7 8 dihydropteridine in the cytosol. Dihydroneopterin aldolase, encoded by WP_089756110.1 or WP_089756429.1.
- 4-Aminobenzoate + 2 Amino 4 hydroxy 6 hydroxymethyl 7 8 dihydropteridine => Dihydropteroate + H2O in the cytosol. Dihydropteroate synthase, encoded by WP_089756429.1.

UTP/CTP de novo Synthesis
- (S)-Dihydroorotate + Menaquinone 6 <=> Orotate + Menaquinol 6 in the cytosol. DHORD3 (EC 1.3.3.1), encoded by WP_089754973.1.

Polyprenyl Metabolism
- Farnesyl diphosphate + 7 Isopentenyl diphosphate => 7 Diphosphate + All trans Decaprenyl diphosphate in the cytosol. Decaprenyl synthase (EC 2.5.1.91), encoded by WP_089755522.1.
- Isopentenyl diphosphate + All trans Decaprenyl diphosphate => Diphosphate + Undecaprenyl diphosphate in the cytosol. Undecaprenyl-diphosphate synthase, encoded by WP_089755522.1.

Fatty acid activation
- ATP + CoA + Hexadecanoate (n-C16:0) => AMP + Palmitoyl-CoA (n-C16:0CoA) + Diphosphate in the cytosol. Fatty acid  CoA ligase  hexadecanoate (EC 6.2.1.3), encoded by WP_089753000.1.
- ATP + CoA + Octadecenoate (n-C18:1) => AMP + Octadecenoyl-CoA (n-C18:1CoA) + Diphosphate in the cytosol. Fatty acid  CoA ligase  octadecenoate, no gene assigned.

Energy Metabolism
- 2 Fe3+ [extracellular space] + Ubiquinol [cytosol] => 2 Fe2+ [extracellular space] + 2 H+ [extracellular space] + Ubiquinone [cytosol]. Quinon:iron(III) oxidoreductase, no gene assigned.
- 3 H+ [cytosol] + NADH [cytosol] + Ubiquinone [cytosol] => NAD+ [cytosol] + 2 H+ [extracellular space] + Ubiquinol [cytosol]. NADH dehydrogenase, encoded by WP_089754022.1.

Galactose metabolism
- Alpha-D-Galactose 1-phosphate + H+ + UTP <=> Diphosphate + UDPgalactose in the cytosol. Galactose 1 phosphate uridylyltransferase (EC 2.7.7.64), encoded by WP_089753157.1.

One carbon pool by folate
- 5,6,7,8-Tetrahydrofolate + S Aminomethyldihydrolipoylprotein => 5,10-Methylenetetrahydrofolate + Ammonium + Dihydrolipolprotein in the cytosol. Glycine cleavage complex (EC 2.1.2.10), encoded by WP_089752780.1 or (WP_089752780.1 and WP_089754266.1).

Membrane Metabolism
- 5 L Glutamyl L alanine => L-Alanine + 5-Oxoproline in the cytosol. GGLUCT2, no gene assigned.

Glucan Metabolism
- 3 H2O + Beta-1,3/1,4-glucan (Barley, n=4, Glc beta1->3,4 Glc) => 4 D-Glucose in the cytosol. Glucan hydrolysis by beta-1,4- and beta-1,3 glucosidase, encoded by WP_089755649.1 or WP_089755679.1 or WP_089757210.1.
- 5 H2O + Beta-1,3/1,4-glucan (Barley, n=6, Glc beta1->3,4 Glc) => 6 D-Glucose in the cytosol. Glucan hydrolysis by beta-1,4- and beta-1,3 glucosidase, encoded by WP_089755649.1 or WP_089755679.1 or WP_089757210.1.

Glyoxylate Metabolism
- Glyoxylate + H+ + NADH => Glycolate + NAD+ in the cytosol. Glycolate dehydrogenase (NAD) (EC 1.1.1.79), encoded by WP_089756654.1 or WP_089757060.1.
- Glyoxylate + H+ + NADPH => Glycolate + NADP+ in the cytosol. Glycolate dehydrogenase (NADP) (EC 1.1.1.79), encoded by WP_089756654.1.

Glycogen Metabolism
- 1124 H2O + Glycogen (n=1500 repeat units) (glc alpha 1,4/6 glc) => 750 D-Glucose + 375 Maltose in the extracellular space. Glycogen hydrolysis by samylases, encoded by WP_089752710.1.

Glyoxylate and dicarboxylate metabolism
- Glycolate + O2 => Glyoxylate + Hydrogen peroxide in the cytosol. Glycolate oxidase (EC 1.1.3.15), no gene assigned.
- Glycine + H2O + O2 => Glyoxylate + Hydrogen peroxide + Ammonium in the cytosol. Glycine oxidase (EC 1.4.3.19, 1.4.3.3), encoded by WP_089753330.1.

Terpenoid backbone biosynthesis
- Hydroxymethylglutaryl CoA => Acetoacetate + Acetyl-CoA in the cytosol. Hydroxymethylglutaryl-CoA lyase (EC 4.1.3.4), encoded by WP_089755128.1.

Fatty acid elongation
- Acetyl-CoA + 20 H+ + 7 Malonyl-CoA + 14 NADPH => 7 CO2 + 8 CoA + 6 H2O + Hexadecanoate (n-C16:0) + 14 NADP+ in the cytosol. B-ketoacyl synthetase (palmitate, n-C16:0) (EC 2.3.1.85), encoded by WP_089754964.1 and WP_089756653.1.

Laminarine Metabolism
- H2O + Laminaribiose => 2 D-Glucose in the cytosol. Laminaribiase, encoded by WP_089755649.1 or WP_089755679.1.
- 14 H2O + Laminarin (n=30 repeat units, beta -1,3 glc) => 15 Laminaribiose in the extracellular space. Laminarinase (extracellular), encoded by WP_089757210.1.

Wood Ljungadhl Pathway
- H+ + 5,10-Methylenetetrahydrofolate + 2 NADH + Ferredoxin (oxidized form 4:2) <=> 5-Methyltetrahydrofolate + 2 NAD+ + Ferredoxin (reduced form 4:2) in the cytosol. 5,10-methylenetetrahydrofolate reductase (Ferredoxin) Electron bifurcating, no gene assigned.

Respiratory chain
- H+ + NADPH + Menaquinone 6 => NADP+ + Menaquinol 6 in the cytosol. NADPHQR, encoded by WP_089753579.1.

Nicotinate and nicotinamide metabolism
- H+ + Nicotinate + 5-Phospho-alpha-D-ribose 1-diphosphate => Nicotinate D-ribonucleotide + Diphosphate in the cytosol. NAPRTase (EC 2.4.2.11), encoded by WP_089754656.1.

Other
- H+ + Ammonia <=> Ammonium in the cytosol. Ammomnium proton dissociation, spontaneous (no gene).

Biomass and maintenance functions
- ATP + H2O => ADP + H+ + Phosphate in the cytosol. Nucleoside-triphosphatase (ATP) (EC 3.6.4.9), encoded by WP_089754924.1 or WP_089755897.1 or WP_089757247.1.
- ATP + H2O => ADP + H+ + Phosphate in the cytosol. ATP maintenance requirement (EC 3.6.1.15, 3.6.1.3, 3.6.1.5), spontaneous (no gene).

Nitrite metabolism
- Nitrate + Reduced thioredoxin => H2O + Nitrite + Oxidized thioredoxin in the cytosol. NTRARz, encoded by WP_089757225.1.

Glutathione metabolism
- ATP + 2 H2O + 5-Oxoproline => ADP + L-Glutamate + H+ + Phosphate in the cytosol. 5-Oxoproline amidohydrolase (ATP-hydrolysing) (ir) (EC 3.5.2.9), no gene assigned.

Aromatic Acid Breakdown
- Phenylacetic acid [extracellular space] <=> Phenylacetic acid [periplasm]. Phenylacetic acid transport via outer membrane porin, encoded by WP_089756137.1.

Gluconeogenesis
- H+ + Pyruvate + Lipoamide => CO2 + S-Acetyldihydrolipoamide in the cytosol. Pyruvate dehydrogenase (lipoamide) (EC 1.2.4.1), encoded by WP_089755646.1.
- CoA + S-Acetyldihydrolipoamide <=> Acetyl-CoA + Dihydrolipoamide in the cytosol. Pyruvate dehydrogenase (dihydrolipoamide) reversible (EC 2.3.1.12), no gene assigned.

Respiration
- ATP + Diphosphate => ADP + Inorganic triphosphate in the cytosol. Polyphosphate kinase, encoded by WP_089755898.1 or WP_089755993.1.
- ATP + Phosphate => ADP + Diphosphate in the cytosol. Polyphosphate kinase, encoded by WP_089755898.1 or WP_089755993.1.

Vitamin B6 metabolism
- O2 + Pyridoxine => Hydrogen peroxide + Pyridoxal in the cytosol. Pyridoxine oxidase (EC 1.4.3.5), encoded by WP_089756423.1.

Pyridoxine Metabolism
- 2 Hydrogen peroxide + Pyridoxamine => 2 H2O + Ammonium + 0.5 O2 + Pyridoxal in the cytosol. Pyridoxal oxidase (EC 1.4.3.5), encoded by WP_089756423.1.

Pentose and glucuronate interconversions
- H+ [extracellular space] + Ribitol [extracellular space] => H+ [cytosol] + Ribitol [cytosol]. Ribitol transport in via proton symporter, no gene assigned.
- NAD+ + Ribitol <=> H+ + NADH + D-Ribulose in the cytosol. Ribitol dehydrogenase (EC 1.1.1.56), encoded by WP_089756488.1 or WP_089757069.1.

Secondary transporters
- H+ [extracellular space] + D-Sorbitol [extracellular space] => H+ [cytosol] + D-Sorbitol [cytosol]. D sorbitol transport in via proton symport, encoded by WP_089753170.1.

Alanine, aspartate and glutamate metabolism
- Pyruvate + L-Serine <=> L-Alanine + Hydroxypyruvate in the cytosol. Serine-pyruvate aminotransferase (EC 2.6.1.51), no gene assigned.

Aromatic Compound degradation
- 4 H+ + Succinyl-CoA + Benzoate <=> Succinate + Benzoyl-CoA in the cytosol. Succinyl:benzoate CoA transferase, encoded by WP_089753598.1.
- 4-Hydroxybenzoate + Succinyl-CoA <=> Succinate + 4 hydroxybenoyl CoA in the cytosol. Succinyl:4-hydroxybenzoate CoA transferase, encoded by WP_089753598.1.

Sulfur metabolism
- 8 H+ + Sulfite + 3 Ferredoxin (reduced form 4:2) => 3 H2O + Hydrogen sulfide + 3 Ferredoxin (oxidized form 4:2) in the cytosol. Sulfite reductase (ferredoxin dependent), no gene assigned.

Lipopolysaccharide biosynthesis
- DTDP-L-rhamnose + NADP+ <=> DTDP-4-dehydro-6-deoxy-L-mannose + H+ + NADPH in the cytosol. DTDP-4-dehydrorhamnose reductase (EC 1.1.1.133), encoded by WP_089755527.1.

Cofactor and Prosthetic Group Metabolism
- Hydrogen peroxide + Reduced thioredoxin => 2 H2O + Oxidized thioredoxin in the cytosol. Hydrogen peroxide reductase (thioredoxin) (EC 1.11.1.16), encoded by WP_089754202.1 and WP_089755164.1.

ATP-driven transport
- ATP [cytosol] + H2O [cytosol] + L-Threonine [extracellular space] => ADP [cytosol] + H+ [cytosol] + Phosphate [cytosol] + L-Threonine [cytosol]. L-threonine transport via ABC system, no gene assigned.

Nucleotide interconversion
- DUMP + Reduced FMN + 5,10-Methylenetetrahydrofolate => DTMP + FMN + 5,6,7,8-Tetrahydrofolate in the cytosol. TMDSf (EC 2.1.1.45), no gene assigned.